L-phenylalanine biosynthesis in Microbispora triticiradicis

Class: Amino-acid biosynthesis. Proteins placed by automatic annotation (unreviewed entries).

Sub-pathway: phenylpyruvate from prephenate
Step 1 of 1: prephenate dehydratase (EC 4.2.1.51). Genes: pheA (FED44_02960, A0A5R8ZKZ3)
  prephenate + H(+) = 3-phenylpyruvate + CO2 + H2O [RHEA:21648]
